# Cytoskeleton organisation > microtubular network > microtubule Tubulin heterodimer formation > CCT-interacting tubulin folding cofactor (PLP3)

Organism: Daucus carota
Source: MapMan bin assignment (PLAZA 5.0)

Genes assigned to this bin (1):
- DCAR_018301

Identifier: 20.1.2.3
Parent bin: Cytoskeleton organisation > microtubular network > microtubule Tubulin heterodimer formation
